Organism: Hymenobacter fodinae. Proteins placed by automatic annotation (unreviewed entries).

Member: glycerol-3-phosphate dehydrogenase [NAD(P)(+)] (EC 1.1.1.94); glycerol-3-phosphate dehydrogenase (NAD(+)) (EC 1.1.1.8). Genes: gpsA (EU556_21785, A0A4Z0P451)
  sn-glycerol 3-phosphate + NAD(+) = dihydroxyacetone phosphate + NADH + H(+) [RHEA:11092]
  sn-glycerol 3-phosphate + NADP(+) = dihydroxyacetone phosphate + NADPH + H(+) [RHEA:11096]

Pathway: glycerophospholipid metabolism (membrane lipid metabolism) in Hymenobacter fodinae.
